One subsystem of phaeogem Halopteris paniculata, a genome-scale metabolic model of Halopteris paniculata: 3 reactions and 5 genes.

1. L-Arginine amidinohydrolase
   H2O + L-arginine <-> urea + L-ornithine  (cytosol)
   Genes: (H_paniculata_contig5697_13240_1) or (H_paniculata_contig6278_14040_1)

2. Ornithine--oxo-glutarate aminotransferase
   L-ornithine + 2-oxoglutarate <-> L-glutamate + L-glutamate-5-semialdehyde  (cytosol)
   Genes: H_paniculata_contig1839_4505_1 and H_paniculata_contig28063_7667_1

3. L-Glutamate 5-semialdehyde:NAD+ oxidoreductase
   L-glutamate-5-semialdehyde + H2O + NAD+ -> L-glutamate + NADH + 2 H+  (cytosol)
   Genes: H_paniculata_contig34338_9167_1

Genes: H_paniculata_contig5697_13240_1, H_paniculata_contig6278_14040_1, H_paniculata_contig1839_4505_1, H_paniculata_contig28063_7667_1, H_paniculata_contig34338_9167_1

Subsystem: L-arginine degradation I (arginase pathway)